Aminopropylcadaverine Biosynthesis (SMP0471739, PW492449)

Organism: Trabulsiella guamensis ATCC 49490
Category: Metabolite Pathway / Metabolic
Propagated by homology from SMP0002053

Description:
Aminopropylcadaverine, a polyamine, is the final product of aminopropylcadaverine biosynthesis pathway. Polyamines are involved in protein synthesis, DNA and RNA related processes, as well as the facilitation of cell stress resistance and membrane integrity; therefore polyamines are essential for cell growth. In this pathway, L-lysine is produced by lysine biosynthesis, then lysine decarboxylase will convert L-lysine into cadaverine. In the final step, spermidine synthase will catalyze cadaverine and decarboxy-SAM to aminopropylcadaverine as well as 5'-Methylthioadenosine.

Proteins:
Arginine decarboxylase

Genes in the diagram:
GTGU_02883

Compounds and other labels in the diagram:
5'-Methylthioadenosine; Aminopropylcadaverine; Cadaverine; Carbon dioxide; Decarboxy-SAM; Hydrogen Ion; L-Lysine